A KEGG organism pathway
Organism: Candidatus Mycobacterium methanotrophicum (Prokaryotes > Bacteria > Actinomycetota > Mycobacterium)
The steps and any description are KEGG's general ones. This genome's genes are matched to them by orthology.
Only part of this genome's gene assignments is listed here.

[Reaction sequence 1 (genes listed for only part of it)]
1. 5-Phospho-alpha-D-ribose 1-diphosphate + L-Glutamine => 5-Phosphoribosylamine. 5-Phosphoribosylamine + Diphosphate + L-Glutamate <=> L-Glutamine + 5-Phospho-alpha-D-ribose 1-diphosphate + H2O (R01072, EC 2.4.2.14). Catalysed by amidophosphoribosyltransferase: purF (M5I08_22285).
2. 5-Phosphoribosylamine => 5'-Phosphoribosylglycinamide. ATP + 5-Phosphoribosylamine + Glycine <=> ADP + Orthophosphate + 5'-Phosphoribosylglycinamide (R04144, EC 6.3.4.13). Catalysed by phosphoribosylamine---glycine ligase: purD (M5I08_05755).
3. 5'-Phosphoribosylglycinamide => 5'-Phosphoribosyl-N-formylglycinamide. 10-Formyltetrahydrofolate + 5'-Phosphoribosylglycinamide <=> Tetrahydrofolate + 5'-Phosphoribosyl-N-formylglycinamide (R04325, EC 2.1.2.2). Catalysed by phosphoribosylglycinamide formyltransferase 1: purN (M5I08_07360). Alternatively: Formate + ATP + 5'-Phosphoribosylglycinamide <=> ADP + Orthophosphate + 5'-Phosphoribosyl-N-formylglycinamide (R06974, EC 6.3.1.21). Catalysed by phosphoribosylglycinamide formyltransferase 2: purT (M5I08_22455).
4. 5'-Phosphoribosyl-N-formylglycinamide => 2-(Formamido)-N1-(5'-phosphoribosyl)acetamidine. ATP + 5'-Phosphoribosyl-N-formylglycinamide + L-Glutamine + H2O <=> ADP + Orthophosphate + 2-(Formamido)-N1-(5'-phosphoribosyl)acetamidine + L-Glutamate (R04463, EC 6.3.5.3). Catalysed by phosphoribosylformylglycinamidine synthase subunit PurS: purS (M5I08_22350); phosphoribosylformylglycinamidine synthase subunit PurQ / glutaminase: purQ (M5I08_22345); phosphoribosylformylglycinamidine synthase subunit PurL: purL (M5I08_22305).
5. 2-(Formamido)-N1-(5'-phosphoribosyl)acetamidine => Aminoimidazole ribotide. ATP + 2-(Formamido)-N1-(5'-phosphoribosyl)acetamidine <=> ADP + Orthophosphate + Aminoimidazole ribotide (R04208, EC 6.3.3.1). Catalysed by phosphoribosylformylglycinamidine cyclo-ligase: purM (M5I08_22280).
6. Aminoimidazole ribotide => 5-Carboxyamino-1-(5-phospho-D-ribosyl)imidazole. Reaction R07404.
7. 5-Carboxyamino-1-(5-phospho-D-ribosyl)imidazole <=> 1-(5-Phospho-D-ribosyl)-5-amino-4-imidazolecarboxylate (R07405, EC 5.4.99.18). Catalysed by 5-(carboxyamino)imidazole ribonucleotide mutase: purE (M5I08_08960).
8. 1-(5-Phospho-D-ribosyl)-5-amino-4-imidazolecarboxylate <=> 1-(5'-Phosphoribosyl)-5-amino-4-(N-succinocarboxamide)-imidazole. Reaction R04591.
9. 1-(5'-Phosphoribosyl)-5-amino-4-(N-succinocarboxamide)-imidazole <=> 1-(5'-Phosphoribosyl)-5-amino-4-imidazolecarboxamide. 1-(5'-Phosphoribosyl)-5-amino-4-(N-succinocarboxamide)-imidazole <=> Fumarate + 1-(5'-Phosphoribosyl)-5-amino-4-imidazolecarboxamide (R04559, EC 4.3.2.2). Catalysed by adenylosuccinate lyase: purB (M5I08_22390).
10. 1-(5'-Phosphoribosyl)-5-amino-4-imidazolecarboxamide => 1-(5'-Phosphoribosyl)-5-formamido-4-imidazolecarboxamide. 10-Formyltetrahydrofolate + 1-(5'-Phosphoribosyl)-5-amino-4-imidazolecarboxamide <=> Tetrahydrofolate + 1-(5'-Phosphoribosyl)-5-formamido-4-imidazolecarboxamide (R04560, EC 2.1.2.3). Catalysed by phosphoribosylaminoimidazolecarboxamide formyltransferase / IMP cyclohydrolase: purH (M5I08_07365).
11. 1-(5'-Phosphoribosyl)-5-formamido-4-imidazolecarboxamide <=> IMP. IMP + H2O <=> 1-(5'-Phosphoribosyl)-5-formamido-4-imidazolecarboxamide (R01127, EC 3.5.4.10). Catalysed by phosphoribosylaminoimidazolecarboxamide formyltransferase / IMP cyclohydrolase: purH.

[Reaction sequence 2 (genes listed for only part of it)]
1. IMP => N6-(1,2-Dicarboxyethyl)-AMP. Reaction R01135.
2. N6-(1,2-Dicarboxyethyl)-AMP => AMP. N6-(1,2-Dicarboxyethyl)-AMP <=> Fumarate + AMP (R01083, EC 4.3.2.2). Catalysed by adenylosuccinate lyase: purB.
3. AMP <=> ADP. Reaction R00127 or R00333.
4. ADP <=> ATP. ATP + NDP <=> ADP + Nucleoside triphosphate (R00331, EC 2.7.4.6). Catalysed by nucleoside-diphosphate kinase: ndk (M5I08_11175).

[Reaction sequence 3 (genes listed for only part of it)]
1. IMP => Xanthosine 5'-phosphate. Reaction R01130.
2. Xanthosine 5'-phosphate => GMP. ATP + Xanthosine 5'-phosphate + Ammonia <=> AMP + Diphosphate + GMP (R01230, EC 6.3.5.2). Catalysed by GMP synthase (glutamine-hydrolysing): guaA (M5I08_08220). Alternatively: ATP + Xanthosine 5'-phosphate + L-Glutamine + H2O <=> AMP + Diphosphate + GMP + L-Glutamate (R01231, EC 6.3.5.2). Catalysed by GMP synthase (glutamine-hydrolysing): guaA.
3. GMP <=> GDP. ATP + GMP <=> ADP + GDP (R00332, EC 2.7.4.8). Catalysed by guanylate kinase: gmk (M5I08_12210).
4. GDP <=> GTP. ATP + GDP <=> ADP + GTP (R00330, EC 2.7.4.6). Catalysed by nucleoside-diphosphate kinase: ndk.

[Reaction sequence 4]
1. ADP => dADP. dADP + Thioredoxin disulfide + H2O <=> Thioredoxin + ADP (R02017, EC 1.17.4.1). Catalysed by ribonucleoside-diphosphate reductase alpha chain: nrdE (M5I08_05020).
2. dADP <=> dATP. ATP + dADP <=> ADP + dATP (R01137, EC 2.7.4.6). Catalysed by nucleoside-diphosphate kinase: ndk.
3. New starting compound: GDP => dGDP. dGDP + Thioredoxin disulfide + H2O <=> GDP + Thioredoxin (R02019, EC 1.17.4.1). Catalysed by ribonucleoside-diphosphate reductase alpha chain: nrdE.
4. dGDP <=> dGTP. ATP + dGDP <=> ADP + dGTP (R01857, EC 2.7.4.6). Catalysed by nucleoside-diphosphate kinase: ndk.
5. New starting compound: CDP => dCDP. dCDP + Thioredoxin disulfide + H2O <=> Thioredoxin + CDP (R02024, EC 1.17.4.1). Catalysed by ribonucleoside-diphosphate reductase alpha chain: nrdE.
6. dCDP => dCTP. ATP + dCDP <=> ADP + dCTP (R02326, EC 2.7.4.6). Catalysed by nucleoside-diphosphate kinase: ndk.
7. New starting compound: UDP => dUDP. dUDP + Thioredoxin disulfide + H2O <=> Thioredoxin + UDP (R02018, EC 1.17.4.1). Catalysed by ribonucleoside-diphosphate reductase alpha chain: nrdE.
8. dUDP => dUTP. ATP + dUDP <=> ADP + dUTP (R02331, EC 2.7.4.6). Catalysed by nucleoside-diphosphate kinase: ndk.

[Further reactions]
  Adenosine => Inosine. Adenosine + H2O <=> Inosine + Ammonia (R01560, EC 3.5.4.4). Catalysed by purine-nucleoside/S-methyl-5'-thioadenosine phosphorylase / adenosine deaminase: pgeF (M5I08_13700).
  Inosine <=> Hypoxanthine. Inosine + Orthophosphate <=> Hypoxanthine + alpha-D-Ribose 1-phosphate (R01863, EC 2.4.2.1). Catalysed by purine-nucleoside/S-methyl-5'-thioadenosine phosphorylase / adenosine deaminase: pgeF.
  Guanosine <=> Guanine. Guanosine + Orthophosphate <=> Guanine + alpha-D-Ribose 1-phosphate (R02147, EC 2.4.2.1). Catalysed by purine-nucleoside/S-methyl-5'-thioadenosine phosphorylase / adenosine deaminase: pgeF.
  Hypoxanthine => IMP. IMP + Diphosphate <=> Hypoxanthine + 5-Phospho-alpha-D-ribose 1-diphosphate (R01132, EC 2.4.2.8). Catalysed by hypoxanthine phosphoribosyltransferase: hpt (M5I08_21820).
  Adenosine <=> Adenine. Adenosine + Orthophosphate <=> Adenine + alpha-D-Ribose 1-phosphate (R01561, EC 2.4.2.1). Catalysed by purine-nucleoside/S-methyl-5'-thioadenosine phosphorylase / adenosine deaminase: pgeF.
  Xanthine => Xanthosine 5'-phosphate. Xanthosine 5'-phosphate + Diphosphate <=> Xanthine + 5-Phospho-alpha-D-ribose 1-diphosphate (R02142, EC 2.4.2.8). Catalysed by hypoxanthine phosphoribosyltransferase: hpt.
  ATP => AMP. ATP + H2O <=> AMP + Diphosphate (R00087, EC 3.6.1.9). Catalysed by nucleoside triphosphate diphosphatase: M5I08_07970.
  GMP => IMP. IMP + Ammonia + NADP+ <=> GMP + NADPH + H+ (R01134, EC 1.7.1.7). Catalysed by GMP reductase: M5I08_16585.
  Guanine => GMP. GMP + Diphosphate <=> Guanine + 5-Phospho-alpha-D-ribose 1-diphosphate (R01229, EC 2.4.2.8). Catalysed by hypoxanthine phosphoribosyltransferase: hpt.
  dGTP => dGMP. dGTP + H2O <=> dGMP + Diphosphate (R01855, EC 3.6.1.-). Catalysed by XTP/dITP diphosphohydrolase: rdgB (M5I08_14385).
  dGMP <=> dGDP. ATP + dGMP <=> ADP + dGDP (R02090, EC 2.7.4.8). Catalysed by guanylate kinase: gmk.
  N6-Succino-2-amino-2'-deoxyadenylate => dZMP. N6-Succino-2-amino-2'-deoxyadenylate <=> dZMP + Fumarate (R12851, EC 4.3.2.2). Catalysed by adenylosuccinate lyase: purB.
  dZMP => dZDP. dZMP + ATP <=> dZDP + ADP (R12852, EC 2.7.4.8). Catalysed by guanylate kinase: gmk.
  dZDP => dZTP. dZDP + ATP <=> dZTP + ADP (R12853, EC 2.7.4.6). Catalysed by nucleoside-diphosphate kinase: ndk.
  GTP => GMP. GTP + H2O <=> GMP + Diphosphate (R00426, EC 3.6.1.9). Catalysed by nucleoside triphosphate diphosphatase: M5I08_07970.
  IDP <=> ITP. ATP + IDP <=> ADP + ITP (R00722, EC 2.7.4.6). Catalysed by nucleoside-diphosphate kinase: ndk.
  ITP => IMP. ITP + H2O <=> IMP + Diphosphate (R00720, EC 3.6.1.66). Catalysed by XTP/dITP diphosphohydrolase: rdgB; nucleoside triphosphate diphosphatase: M5I08_07970.
  alpha-D-Ribose 1-phosphate <=> D-Ribose 5-phosphate (R01057, EC 5.4.2.2). Catalysed by phosphoglucomutase: pgm (M5I08_04725).
  XTP => Xanthosine 5'-phosphate. XTP + H2O <=> Xanthosine 5'-phosphate + Diphosphate (R02720, EC 3.6.1.66). Catalysed by XTP/dITP diphosphohydrolase: rdgB.
  dIDP <=> dITP. ATP + dIDP <=> ADP + dITP (R03530, EC 2.7.4.6). Catalysed by nucleoside-diphosphate kinase: ndk.
  dITP => 2'-Deoxyinosine 5'-phosphate. dITP + H2O <=> 2'-Deoxyinosine 5'-phosphate + Diphosphate (R03531, EC 3.6.1.66). Catalysed by XTP/dITP diphosphohydrolase: rdgB.
  Sulfate => Adenylyl sulfate. ATP + Sulfate <=> Diphosphate + Adenylyl sulfate (R00529, EC 2.7.7.4). Catalysed by bifunctional enzyme CysN/CysC: cysC (M5I08_14780); sulfate adenylyltransferase subunit 2: M5I08_11885, cysD (M5I08_14785); sulfate adenylyltransferase: sat (M5I08_12265).
  Adenylyl sulfate => 3'-Phosphoadenylyl sulfate. ATP + Adenylyl sulfate <=> ADP + 3'-Phosphoadenylyl sulfate (R00509, EC 2.7.1.25). Catalysed by bifunctional enzyme CysN/CysC: cysC.

This pathway is Purine metabolism - Candidatus Mycobacterium methanotrophicum.
KEGG pathway mmeh00230
Class: Metabolism > Nucleotide metabolism

[Modules complete in this genome]
  De novo purine biosynthesis, PRPP + glutamine => IMP (M00048)
  Adenine ribonucleotide biosynthesis, IMP => ADP,ATP (M00049)
